MapMan bin: Vesicle trafficking > endocytic trafficking > ESCRT-mediated sorting > ESCRT-II complex
Species: Erigeron canadensis
Database: MapMan bin assignment (PLAZA 5.0)
Identifier: 22.4.1.2
Parent bin: Vesicle trafficking > endocytic trafficking > ESCRT-mediated sorting
Child terms with annotated genes: Vesicle trafficking > endocytic trafficking > ESCRT-mediated sorting > ESCRT-II complex > component VPS22 (1); Vesicle trafficking > endocytic trafficking > ESCRT-mediated sorting > ESCRT-II complex > component VPS25 (1); Vesicle trafficking > endocytic trafficking > ESCRT-mediated sorting > ESCRT-II complex > component VPS36 (1)

Vesicle trafficking > endocytic trafficking > ESCRT-mediated sorting > ESCRT-II complex > component VPS22 (1):
ECA236G3763

Vesicle trafficking > endocytic trafficking > ESCRT-mediated sorting > ESCRT-II complex > component VPS25 (1):
ECA233G1922

Vesicle trafficking > endocytic trafficking > ESCRT-mediated sorting > ESCRT-II complex > component VPS36 (1):
ECA246G4563
